A KEGG organism pathway
Organism: Atta cephalotes (leaf cutting ant) (Eukaryotes > Animals > Insects > Hymenoptera)
Genes are placed on KEGG's reference pathway by orthology. The organism may not use every step.

Reactions
  (1R,2S)-Naphthalene 1,2-oxide => (1R)-Hydroxy-(2R)-glutathionyl-1,2-dihydronaphthalene. (1R,2S)-Naphthalene 1,2-oxide + Glutathione <=> (1R)-Hydroxy-(2R)-glutathionyl-1,2-dihydronaphthalene (R07002, EC 2.5.1.18). Catalysed by glutathione S-transferase: 105625851, 105625158, 105619694, 105619815, 105619540, 105625196, 105620259; prostaglandin-H2 D-isomerase / glutathione transferase: 105625994, 105625995, 105626039, 105626166, 105626167.
  1,2-Dihydronaphthalene-1,2-diol => Naphthalene-1,2-diol. 1,2-Dihydronaphthalene-1,2-diol + NADP+ <=> Naphthalene-1,2-diol + NADPH + H+ (R07015, EC 1.3.1.20). Catalysed by dihydrodiol dehydrogenase / D-xylose 1-dehydrogenase (NADP): 105622679.
  (1S,2R)-Naphthalene 1,2-oxide => (1R)-Glutathionyl-(2R)-hydroxy-1,2-dihydronaphthalene. (1S,2R)-Naphthalene 1,2-oxide + Glutathione <=> (1R)-Glutathionyl-(2R)-hydroxy-1,2-dihydronaphthalene (R07003, EC 2.5.1.18). Catalysed by glutathione S-transferase: 105625851, 105625158, 105619694, 105619815, 105619540, 105625196, 105620259; prostaglandin-H2 D-isomerase / glutathione transferase: 105625994, 105625995, 105626039, 105626166, 105626167.
  (1S,2R)-Naphthalene 1,2-oxide => (1S)-Hydroxy-(2S)-glutathionyl-1,2-dihydronaphthalene. (1S,2R)-Naphthalene 1,2-oxide + Glutathione <=> (1S)-Hydroxy-(2S)-glutathionyl-1,2-dihydronaphthalene (R07004, EC 2.5.1.18). Catalysed by glutathione S-transferase: 105625851, 105625158, 105619694, 105619815, 105619540, 105625196, 105620259; prostaglandin-H2 D-isomerase / glutathione transferase: 105625994, 105625995, 105626039, 105626166, 105626167.
  1-Nitronaphthalene-7,8-oxide => 1-Nitro-7-hydroxy-8-glutathionyl-7,8-dihydronaphthalene. 1-Nitronaphthalene-7,8-oxide + Glutathione <=> 1-Nitro-7-hydroxy-8-glutathionyl-7,8-dihydronaphthalene (R07023, EC 2.5.1.18). Catalysed by glutathione S-transferase: 105625851, 105625158, 105619694, 105619815, 105619540, 105625196, 105620259; prostaglandin-H2 D-isomerase / glutathione transferase: 105625994, 105625995, 105626039, 105626166, 105626167.
  1-Nitronaphthalene-7,8-oxide => 1-Nitro-7-glutathionyl-8-hydroxy-7,8-dihydronaphthalene. 1-Nitronaphthalene-7,8-oxide + Glutathione <=> 1-Nitro-7-glutathionyl-8-hydroxy-7,8-dihydronaphthalene (R07024, EC 2.5.1.18). Catalysed by glutathione S-transferase: 105625851, 105625158, 105619694, 105619815, 105619540, 105625196, 105620259; prostaglandin-H2 D-isomerase / glutathione transferase: 105625994, 105625995, 105626039, 105626166, 105626167.
  1-Nitronaphthalene-5,6-oxide => 1-Nitro-5-hydroxy-6-glutathionyl-5,6-dihydronaphthalene. 1-Nitronaphthalene-5,6-oxide + Glutathione <=> 1-Nitro-5-hydroxy-6-glutathionyl-5,6-dihydronaphthalene (R07025, EC 2.5.1.18). Catalysed by glutathione S-transferase: 105625851, 105625158, 105619694, 105619815, 105619540, 105625196, 105620259; prostaglandin-H2 D-isomerase / glutathione transferase: 105625994, 105625995, 105626039, 105626166, 105626167.
  1-Nitronaphthalene-5,6-oxide => 1-Nitro-5-glutathionyl-6-hydroxy-5,6-dihydronaphthalene. 1-Nitronaphthalene-5,6-oxide + Glutathione <=> 1-Nitro-5-glutathionyl-6-hydroxy-5,6-dihydronaphthalene (R07026, EC 2.5.1.18). Catalysed by glutathione S-transferase: 105625851, 105625158, 105619694, 105619815, 105619540, 105625196, 105620259; prostaglandin-H2 D-isomerase / glutathione transferase: 105625994, 105625995, 105626039, 105626166, 105626167.
  Bromobenzene-3,4-oxide => 3,4-Dihydro-3-hydroxy-4-S-glutathionyl bromobenzene. Bromobenzene-3,4-oxide + Glutathione <=> 3,4-Dihydro-3-hydroxy-4-S-glutathionyl bromobenzene (R07069, EC 2.5.1.18). Catalysed by glutathione S-transferase: 105625851, 105625158, 105619694, 105619815, 105619540, 105625196, 105620259; prostaglandin-H2 D-isomerase / glutathione transferase: 105625994, 105625995, 105626039, 105626166, 105626167.
  Bromobenzene-2,3-oxide => 2,3-Dihydro-2-S-glutathionyl-3-hydroxy bromobenzene. Bromobenzene-2,3-oxide + Glutathione <=> 2,3-Dihydro-2-S-glutathionyl-3-hydroxy bromobenzene (R07070, EC 2.5.1.18). Catalysed by glutathione S-transferase: 105625851, 105625158, 105619694, 105619815, 105619540, 105625196, 105620259; prostaglandin-H2 D-isomerase / glutathione transferase: 105625994, 105625995, 105626039, 105626166, 105626167.
  Benzo[a]pyrene-7,8-dihydrodiol => 7,8-Dihydro-7-hydroxy-8-S-glutathionyl-benzo[a]pyrene. Benzo[a]pyrene-7,8-dihydrodiol + Glutathione <=> 7,8-Dihydro-7-hydroxy-8-S-glutathionyl-benzo[a]pyrene + H2O (R07084, EC 2.5.1.18). Catalysed by glutathione S-transferase: 105625851, 105625158, 105619694, 105619815, 105619540, 105625196, 105620259; prostaglandin-H2 D-isomerase / glutathione transferase: 105625994, 105625995, 105626039, 105626166, 105626167.
  Benzo[a]pyrene-4,5-oxide => 4,5-Dihydro-4-hydroxy-5-S-glutathionyl-benzo[a]pyrene. Benzo[a]pyrene-4,5-oxide + Glutathione <=> 4,5-Dihydro-4-hydroxy-5-S-glutathionyl-benzo[a]pyrene (R07083, EC 2.5.1.18). Catalysed by glutathione S-transferase: 105625851, 105625158, 105619694, 105619815, 105619540, 105625196, 105620259; prostaglandin-H2 D-isomerase / glutathione transferase: 105625994, 105625995, 105626039, 105626166, 105626167.
  2,2-Dichloroacetaldehyde => S-(2,2-Dichloro-1-hydroxy)ethyl glutathione. 2,2-Dichloroacetaldehyde + Glutathione <=> S-(2,2-Dichloro-1-hydroxy)ethyl glutathione (R07091, EC 2.5.1.18). Catalysed by glutathione S-transferase: 105625851, 105625158, 105619694, 105619815, 105619540, 105625196, 105620259; prostaglandin-H2 D-isomerase / glutathione transferase: 105625994, 105625995, 105626039, 105626166, 105626167.
  1,1-Dichloroethylene epoxide => 2-(S-Glutathionyl)acetyl chloride. 1,1-Dichloroethylene epoxide + Glutathione <=> 2-(S-Glutathionyl)acetyl chloride + Hydrochloric acid (R07092, EC 2.5.1.18). Catalysed by glutathione S-transferase: 105625851, 105625158, 105619694, 105619815, 105619540, 105625196, 105620259; prostaglandin-H2 D-isomerase / glutathione transferase: 105625994, 105625995, 105626039, 105626166, 105626167.
  2-(S-Glutathionyl)acetyl chloride => 2-(S-Glutathionyl)acetyl glutathione. 2-(S-Glutathionyl)acetyl chloride + Glutathione <=> 2-(S-Glutathionyl)acetyl glutathione + Hydrochloric acid (R07094, EC 2.5.1.18). Catalysed by glutathione S-transferase: 105625851, 105625158, 105619694, 105619815, 105619540, 105625196, 105620259; prostaglandin-H2 D-isomerase / glutathione transferase: 105625994, 105625995, 105626039, 105626166, 105626167.
  Chloroacetyl chloride => S-(2-Chloroacetyl)glutathione. Chloroacetyl chloride + Glutathione <=> S-(2-Chloroacetyl)glutathione + Hydrochloric acid (R07093, EC 2.5.1.18). Catalysed by glutathione S-transferase: 105625851, 105625158, 105619694, 105619815, 105619540, 105625196, 105620259; prostaglandin-H2 D-isomerase / glutathione transferase: 105625994, 105625995, 105626039, 105626166, 105626167.
  Chloral hydrate => Trichloroethanol. Chloral hydrate + NADH + H+ <=> Trichloroethanol + NAD+ + H2O (R07105, EC 1.1.1.1). Catalysed by S-(hydroxymethyl)glutathione dehydrogenase / alcohol dehydrogenase: Fdh (105627769).
  Trichloroethanol <=> Trichloroethanol glucuronide. Trichloroethanol + UDP-glucuronate <=> Trichloroethanol glucuronide + UDP (R07106, EC 2.4.1.17). Catalysed by glucuronosyltransferase: 105625600, 105621545, 105622512, 105625775, 105625777, 105623142, 105617951, 105619380, 105626657.
  Trichloroethene => S-(1,2-Dichlorovinyl)glutathione. Trichloroethene + Glutathione <=> S-(1,2-Dichlorovinyl)glutathione + Hydrochloric acid (R07100, EC 2.5.1.18). Catalysed by glutathione S-transferase: 105625851, 105625158, 105619694, 105619815, 105619540, 105625196, 105620259; prostaglandin-H2 D-isomerase / glutathione transferase: 105625994, 105625995, 105626039, 105626166, 105626167.
  2-Bromoacetaldehyde => S-(Formylmethyl)glutathione. 2-Bromoacetaldehyde + Glutathione <=> S-(Formylmethyl)glutathione + Hydrobromic acid (R07116, EC 2.5.1.18). Catalysed by glutathione S-transferase: 105625851, 105625158, 105619694, 105619815, 105619540, 105625196, 105620259; prostaglandin-H2 D-isomerase / glutathione transferase: 105625994, 105625995, 105626039, 105626166, 105626167.
  1,2-Dibromoethane => Glutathione episulfonium ion. 1,2-Dibromoethane + Glutathione + H+ <=> Glutathione episulfonium ion + 2 Hydrobromic acid (R07113, EC 2.5.1.18). Catalysed by glutathione S-transferase: 105625851, 105625158, 105619694, 105619815, 105619540, 105625196, 105620259; prostaglandin-H2 D-isomerase / glutathione transferase: 105625994, 105625995, 105626039, 105626166, 105626167.
  Aflatoxin B1-exo-8,9-epoxide => Aflatoxin B1exo-8,9-epoxide-GSH. Aflatoxin B1-exo-8,9-epoxide + Glutathione <=> Aflatoxin B1exo-8,9-epoxide-GSH (R09409, EC 2.5.1.18). Catalysed by glutathione S-transferase: 105625851, 105625158, 105619694, 105619815, 105619540, 105625196, 105620259; prostaglandin-H2 D-isomerase / glutathione transferase: 105625994, 105625995, 105626039, 105626166, 105626167.
  4-(N-Nitrosomethylamino)-1-(3-pyridyl)-1-butanone => 4-(Methylnitrosamino)-1-(3-pyridyl)-1-butanol. 4-(N-Nitrosomethylamino)-1-(3-pyridyl)-1-butanone + NADPH + H+ <=> 4-(Methylnitrosamino)-1-(3-pyridyl)-1-butanol + NADP+ (R09420, EC 1.1.1.184). Catalysed by carbonyl reductase 1: 105619849, 105627303.
  Links 4-(Methylnitrosamino)-1-(3-pyridyl)-1-butanol and 4-(Methylnitrosamino)-1-(3-pyridyl)-1-butanol glucuronide. 4-(Methylnitrosamino)-1-(3-pyridyl)-1-butanol + UDP-glucuronate <=> 4-(Methylnitrosamino)-1-(3-pyridyl)-1-butanol glucuronide + UDP (R09426, EC 2.4.1.17). Catalysed by glucuronosyltransferase: 105625600, 105621545, 105622512, 105625775, 105625777, 105623142, 105617951, 105619380, 105626657.
  Links 4-(Methylnitrosamino)-1-(3-pyridyl)-1-butanol and NNAL-N-glucuronide. 4-(Methylnitrosamino)-1-(3-pyridyl)-1-butanol + UDP-glucuronate <=> NNAL-N-glucuronide + UDP (R09427, EC 2.4.1.17). Catalysed by glucuronosyltransferase: 105625600, 105621545, 105622512, 105625775, 105625777, 105623142, 105617951, 105619380, 105626657.

The pathway described above: Metabolism of xenobiotics by cytochrome P450 - Atta cephalotes (leaf cutting ant)
KEGG pathway acep00980
Class: Metabolism > Xenobiotics biodegradation and metabolism
